A KEGG organism pathway
Organism: Bacteroides pectinophilus (Prokaryotes > Bacteria > Clostridia > unclassified Eubacteriales)
Derived from the reference map by orthology, which does not show that the pathway is active here.

Reactions
- L-Asparagine => L-Aspartate. L-Asparagine + H2O <=> L-Aspartate + Ammonia (R00485, EC 3.5.1.1). Catalysed by L-asparaginase: NQ488_03535.
- Glycine <=> L-Serine. 5,10-Methylenetetrahydrofolate + Glycine + H2O <=> Tetrahydrofolate + L-Serine (R00945, EC 2.1.2.1). Catalysed by glycine hydroxymethyltransferase: NQ488_06440.

The pathway described above: Cyanoamino acid metabolism - Bacteroides pectinophilus
KEGG pathway bpen00460
Class: Metabolism > Metabolism of other amino acids
